Murein Recycling in Micromonospora yangpuensis DSM 45577
Subsystem of EMBL GEMs Micromonospora yangpuensis DSM 45577, a genome-scale metabolic model of Micromonospora yangpuensis DSM 45577. It holds 15 reactions and 16 genes.
The model file names no subsystems; reactions are grouped by the subsystem or pathway that their identifiers have in BiGG, VMH, KEGG or MetaCyc, so a group may be only a fragment of its pathway.

reaction | equation | compartment | EC | gene rule | PMID
D-alanine-D-alanine dipeptidase | D-Alanyl-D-alanine + H2O → 2 D-Alanine | cytosol | 3.4.13.22 | WP_091439443.1 or WP_091446601.1 | -
Murein D,D-endopeptidase (murein5px4p) (periplasm) | H2O + Two disacharide linked murein units, pentapeptide crosslinked tetrapeptide (A2pm->D-ala) (middle of chain) → Two linked disacharide pentapeptide and tetrapeptide murein units (uncrosslinked, middle of chain) | periplasm | - | WP_091445085.1 | -
Murein D,D-endopeptidase (murein4px4px4p) (periplasm) | H2O + Three disacharide linked murein units (tetrapeptide crosslinked tetrapeptide (A2pm->D-ala) & tetrapeptide corsslinked tetrapeptide (A2pm->D-ala)) (middle of chain) → Three disacharide linked murein units (tetrapeptide crosslinked tetrapeptide (A2pm->D-ala), one uncrosslinked tetrapaptide) (middle of chain) | periplasm | - | WP_091445085.1 | -
Murein lytic transglycosylase (murein4px4p4p) (periplasm) | Three disacharide linked murein units (tetrapeptide crosslinked tetrapeptide (A2pm->D-ala), one uncrosslinked tetrapaptide) (middle of chain) → N-Acetyl-D-glucosamine(anhydrous)N-Acetylmuramyl-tetrapeptide + Two disacharide linked murein units, tetrapeptide corsslinked tetrapeptide (A2pm->D-ala) (middle of chain) | periplasm | - | - | -
N-Acetyl-D-glucosamine(anhydrous)N-Acetylmuramyl-tetrapeptide amidase (periplasm) | N-Acetyl-D-glucosamine(anhydrous)N-Acetylmuramyl-tetrapeptide + H2O → L-alanine-D-glutamate-meso-2,6-diaminoheptanedioate-D-alanine + N-Acetyl-D-glucosamine(anhydrous)N-Acetylmuramic acid | periplasm | - | - | -
Tetrapeptide (LalaDgluMdapDala) transport via ABC system (periplasm) | ATP [cytosol] + H2O [cytosol] + L-alanine-D-glutamate-meso-2,6-diaminoheptanedioate-D-alanine [periplasm] → L-alanine-D-glutamate-meso-2,6-diaminoheptanedioate-D-alanine [cytosol] + ADP [cytosol] + H+ [cytosol] + Phosphate [cytosol] | several | - | (WP_091437624.1 and WP_091443611.1 and WP_091443616.1 and WP_091443692.1 and WP_091443696.1) or (WP_091443611.1 and WP_091443616.1 and WP_091443689.1 and WP_091443692.1 and WP_091443696.1) | -
UDP-N-acetylmuramate:L-alanyl-gamma-D-glutamyl-meso-diaminopimelate-D-alanine ligase | L-alanine-D-glutamate-meso-2,6-diaminoheptanedioate-D-alanine + ATP + UDP-N-acetylmuramate → ADP + H+ + Phosphate + UDP-N-acetylmuramoyl-L-alanyl-D-gamma-glutamyl-meso-2,6-diaminopimelate-D-alanine | cytosol | - | - | -
UDP-N-acetylmuramoyl-L-alanyl-D-gamma-glutamyl-meso-2,6-diaminopimelate-D-alanine L,D-carboxypeptidase | H2O + UDP-N-acetylmuramoyl-L-alanyl-D-gamma-glutamyl-meso-2,6-diaminopimelate-D-alanine → D-Alanine + UDP-N-acetylmuramoyl-L-alanyl-D-gamma-glutamyl-meso-2,6-diaminopimelate | cytosol | - | WP_091441502.1 | -
Murein D,D-endopeptidase (murein4px4p) (periplasm) | H2O + Two disacharide linked murein units, tetrapeptide corsslinked tetrapeptide (A2pm->D-ala) (middle of chain) → Two linked disacharide tetrapeptide murein units (uncrosslinked, middle of chain) | periplasm | - | WP_091445085.1 | -
Murein lytic transglycosylase (murein4p4p) (periplasm) | Two linked disacharide tetrapeptide murein units (uncrosslinked, middle of chain) → 2 N-Acetyl-D-glucosamine(anhydrous)N-Acetylmuramyl-tetrapeptide | periplasm | - | - | -
Murein L,D-endopeptidase (murein5px3p) (periplasm) | H2O + Two disacharide linked murein units, pentapeptide corsslinked tripeptide (A2pm->A2pm) (middle of chain) → Two linked disacharide pentapeptide and tripeptide murein units (uncrosslinked, middle of chain) | periplasm | - | WP_091434131.1 or WP_091435566.1 or WP_091442770.1 or WP_091443597.1 or WP_091443601.1 | -
Murein lytic transglycosylase (murein3p3p) (periplasm) | Two linked disacharide tripeptide murein units (uncrosslinked, middle of chain) → 2 N-Acetyl-D-glucosamine(anhydrous)N-Acetylmuramyl-tripeptide | periplasm | - | - | -
N-Acetyl-D-glucosamine(anhydrous)N-Acetylmuramyl-tripeptide amidase (periplasm) | N-Acetyl-D-glucosamine(anhydrous)N-Acetylmuramyl-tripeptide + H2O → L-alanine-D-glutamate-meso-2,6-diaminoheptanedioate + N-Acetyl-D-glucosamine(anhydrous)N-Acetylmuramic acid | periplasm | - | - | -
Tripeptide (LalaDgluMdap) transport via ABC system (periplasm) | ATP [cytosol] + H2O [cytosol] + L-alanine-D-glutamate-meso-2,6-diaminoheptanedioate [periplasm] → L-alanine-D-glutamate-meso-2,6-diaminoheptanedioate [cytosol] + ADP [cytosol] + H+ [cytosol] + Phosphate [cytosol] | several | - | (WP_091437624.1 and WP_091438104.1 and WP_091443611.1 and WP_091443616.1 and WP_091443692.1) or (WP_091438104.1 and WP_091443611.1 and WP_091443616.1 and WP_091443689.1 and WP_091443692.1) | -
UDP-N-acetylmuramate:L-alanyl-gamma-D-glutamyl-meso-diaminopimelate ligase | L-alanine-D-glutamate-meso-2,6-diaminoheptanedioate + ATP + UDP-N-acetylmuramate → ADP + H+ + Phosphate + UDP-N-acetylmuramoyl-L-alanyl-D-gamma-glutamyl-meso-2,6-diaminopimelate | cytosol | - | - | -